Regulon: Medtr5g021930 targets
Species: Medicago truncatula
Database: PlantRegMap
Method: promoter scan with the factor's binding motif, no further support

Genes with the motif in their promoter (1523):
Medtr0001s0120, Medtr0003s0160, Medtr0004s0220, Medtr0004s0530, Medtr0005s0230, Medtr0006s0210, Medtr0009s0380, Medtr0009s0500, Medtr0011s0020, Medtr0011s0290, Medtr0014s0440, Medtr0018s0290, Medtr0022s0280, Medtr0023s0370, Medtr0024s0260, Medtr0026s0220, Medtr0027s0230, Medtr0030s0110, Medtr0030s0170, Medtr0036s0050, Medtr0039s0080, Medtr0039s0090, Medtr0042s0230, Medtr0049s0070, Medtr0053s0040,
Medtr0058s0140, Medtr0064s0040, Medtr0076s0010, Medtr0083s0110, Medtr0092s0070, Medtr0092s0080, Medtr0110s0050, Medtr0113s0040, Medtr0118s0070, Medtr0147s0080, Medtr0155s0040, Medtr0180s0050, Medtr0195s0010, Medtr0195s0020, Medtr0195s0040, Medtr0197s0100, Medtr0216s0030, Medtr0219s0070, Medtr0229s0060, Medtr0236s0020, Medtr0240s0020, Medtr0262s0030, Medtr0262s0050, Medtr0276s0050, Medtr0280s0040,
Medtr0289s0040, Medtr0340s0030, Medtr0376s0030, Medtr0376s0040, Medtr0404s0040, Medtr0439s0020, Medtr0629s0020, Medtr0654s0010, Medtr0681s0020, Medtr0807s0020, Medtr1215s0010, Medtr1236s0010, Medtr1445s0010, Medtr1454s0010, Medtr1g007060, Medtr1g007590, Medtr1g007650, Medtr1g008290, Medtr1g008350, Medtr1g008510, Medtr1g010140, Medtr1g011250, Medtr1g012760, Medtr1g013800, Medtr1g015920,
Medtr1g016060, Medtr1g018680, Medtr1g019580, Medtr1g019590, Medtr1g019740, Medtr1g020000, Medtr1g021020, Medtr1g021120, Medtr1g021290, Medtr1g021670, Medtr1g021865, Medtr1g022480, Medtr1g023500, Medtr1g023570, Medtr1g024095, Medtr1g024420, Medtr1g024840, Medtr1g025570, Medtr1g025900, Medtr1g026110, Medtr1g026370, Medtr1g026410, Medtr1g027070, Medtr1g027170, Medtr1g027680,
Medtr1g027710, Medtr1g027810, Medtr1g028080, Medtr1g028280, Medtr1g028850, Medtr1g029380, Medtr1g030820, Medtr1g031060, Medtr1g032020, Medtr1g032140, Medtr1g032230, Medtr1g032250, Medtr1g032350, Medtr1g032550, Medtr1g032760, Medtr1g033410, Medtr1g033750, Medtr1g035010, Medtr1g035380, Medtr1g036390, Medtr1g036430, Medtr1g036460, Medtr1g036750, Medtr1g036770, Medtr1g037060,
Medtr1g038680, Medtr1g041155, Medtr1g041405, Medtr1g041420, Medtr1g041575, Medtr1g041635, Medtr1g041700, Medtr1g041870, Medtr1g042280, Medtr1g045370, Medtr1g045720, Medtr1g047670, Medtr1g047720, Medtr1g048660, Medtr1g050750, Medtr1g051205, Medtr1g051540, Medtr1g052030, Medtr1g052120, Medtr1g052315, Medtr1g052730, Medtr1g053270, Medtr1g053905, Medtr1g054185, Medtr1g054240,
Medtr1g054450, Medtr1g054495, Medtr1g054545, Medtr1g054725, Medtr1g054880, Medtr1g055065, Medtr1g055150, Medtr1g057770, Medtr1g057820, Medtr1g059660, Medtr1g061800, Medtr1g063090, Medtr1g064017, Medtr1g064380, Medtr1g066800, Medtr1g066850, Medtr1g067530, Medtr1g069155, Medtr1g069600, Medtr1g069870, Medtr1g070035, Medtr1g070435, Medtr1g071810, Medtr1g072600, Medtr1g072610,
Medtr1g072850, Medtr1g072880, Medtr1g073600, Medtr1g075660, Medtr1g076310, Medtr1g076500, Medtr1g076690, Medtr1g077540, Medtr1g078110, Medtr1g078200, Medtr1g079630, Medtr1g079763, Medtr1g080370, Medtr1g080440, Medtr1g081280, Medtr1g081800, Medtr1g081870, Medtr1g082840, Medtr1g082900, Medtr1g083700, Medtr1g084200, Medtr1g084590, Medtr1g084670, Medtr1g085530, Medtr1g086790,
Medtr1g087340, Medtr1g087380, Medtr1g087710, Medtr1g087770, Medtr1g087840, Medtr1g088130, Medtr1g088740, Medtr1g089610, Medtr1g090300, Medtr1g090550, Medtr1g090990, Medtr1g092860, Medtr1g093100, Medtr1g093240, Medtr1g094010, Medtr1g094180, Medtr1g094285, Medtr1g094635, Medtr1g094730, Medtr1g098250, Medtr1g098360, Medtr1g098840, Medtr1g098990, Medtr1g099450, Medtr1g100120,
Medtr1g100200, Medtr1g100737, Medtr1g100880, Medtr1g101550, Medtr1g102900, Medtr1g103580, Medtr1g103680, Medtr1g104500, Medtr1g104507, Medtr1g104650, Medtr1g104750, Medtr1g104990, Medtr1g105530, Medtr1g106565, Medtr1g106775, Medtr1g107135, Medtr1g107480, Medtr1g108280, Medtr1g109200, Medtr1g109310, Medtr1g110060, Medtr1g110590, Medtr1g111050, Medtr1g112310, Medtr1g112320,
Medtr1g112510, Medtr1g112660, Medtr1g112860, Medtr1g114330, Medtr1g114610, Medtr1g114620, Medtr1g115230, Medtr1g115825, Medtr1g115830, Medtr1g115950, Medtr1g116000, Medtr1g116030, Medtr1g116280, Medtr1g418545, Medtr2g005210, Medtr2g005420, Medtr2g006020, Medtr2g006120, Medtr2g006820, Medtr2g006890, Medtr2g007720, Medtr2g008226, Medtr2g008350, Medtr2g008980, Medtr2g011080,
Medtr2g011680, Medtr2g012550, Medtr2g013190, Medtr2g013440, Medtr2g013720, Medtr2g013740, Medtr2g014270, Medtr2g014380, Medtr2g014560, Medtr2g014680, Medtr2g014840, Medtr2g015010, Medtr2g015340, Medtr2g015790, Medtr2g018300, Medtr2g018650, Medtr2g019840, Medtr2g020525, Medtr2g020580, Medtr2g020810, Medtr2g021210, Medtr2g021220, Medtr2g021600, Medtr2g022700, Medtr2g022980,
Medtr2g023050, Medtr2g023070, Medtr2g023320, Medtr2g023440, Medtr2g024290, Medtr2g025050, Medtr2g025190, Medtr2g025200, Medtr2g025520, Medtr2g026425, Medtr2g027020, Medtr2g027315, Medtr2g027770, Medtr2g028610, Medtr2g028880, Medtr2g031430, Medtr2g031720, Medtr2g032070, Medtr2g032640, Medtr2g034880, Medtr2g036635, Medtr2g037565, Medtr2g038210, Medtr2g038760, Medtr2g039090,
Medtr2g039360, Medtr2g041070, Medtr2g041280, Medtr2g041420, Medtr2g041600, Medtr2g042070, Medtr2g043870, Medtr2g044310, Medtr2g044350, Medtr2g045080, Medtr2g047070, Medtr2g049990, Medtr2g054750, Medtr2g055450, Medtr2g055790, Medtr2g058640, Medtr2g058670, Medtr2g058840, Medtr2g059430, Medtr2g059440, Medtr2g060710, Medtr2g060870, Medtr2g061780, Medtr2g061910, Medtr2g062660,
Medtr2g063777, Medtr2g064160, Medtr2g064305, Medtr2g067410, Medtr2g069210, Medtr2g069340, Medtr2g069350, Medtr2g070030, Medtr2g071740, Medtr2g072130, Medtr2g072210, Medtr2g072940, Medtr2g073190, Medtr2g075540, Medtr2g075950, Medtr2g076150, Medtr2g076430, Medtr2g076740, Medtr2g078360, Medtr2g078610, Medtr2g079430, Medtr2g082185, Medtr2g083270, Medtr2g083615, Medtr2g083920,
Medtr2g084315, Medtr2g084550, Medtr2g084610, Medtr2g084915, Medtr2g085045, Medtr2g087630, Medtr2g087640, Medtr2g088700, Medtr2g089000, Medtr2g089590, Medtr2g089600, Medtr2g089865, Medtr2g090265, Medtr2g090355, Medtr2g090435, Medtr2g090620, Medtr2g090665, Medtr2g091340, Medtr2g093220, Medtr2g093500, Medtr2g094150, Medtr2g094960, Medtr2g095730, Medtr2g098000, Medtr2g098150,
Medtr2g099510, Medtr2g099870, Medtr2g099950, Medtr2g100110, Medtr2g100270, Medtr2g100595, Medtr2g101290, Medtr2g101300, Medtr2g101610, Medtr2g101810, Medtr2g102470, Medtr2g102960, Medtr2g103680, Medtr2g104430, Medtr2g104440, Medtr2g104810, Medtr2g104960, Medtr2g105570, Medtr2g436160, Medtr2g436400, Medtr2g436460, Medtr2g436610, Medtr2g436650, Medtr2g436730, Medtr2g436870,
Medtr2g437810, Medtr2g437880, Medtr2g445130, Medtr2g445180, Medtr2g445220, Medtr2g449800, Medtr2g449810, Medtr2g450410, Medtr2g461320, Medtr3g005230, Medtr3g005240, Medtr3g005320, Medtr3g005800, Medtr3g006050, Medtr3g007700, Medtr3g009500, Medtr3g010405, Medtr3g010660, Medtr3g012060, Medtr3g012450, Medtr3g013970, Medtr3g014460, Medtr3g014750, Medtr3g015270, Medtr3g018780,
Medtr3g019090, Medtr3g021340, Medtr3g022000, Medtr3g022930, Medtr3g023110, Medtr3g025800, Medtr3g026170, Medtr3g026690, Medtr3g026965, Medtr3g027320, Medtr3g027330, Medtr3g028150, Medtr3g029875, Medtr3g030140, Medtr3g030960, Medtr3g030980, Medtr3g031940, Medtr3g032110, Medtr3g032200, Medtr3g032500, Medtr3g032760, Medtr3g032960, Medtr3g033955, Medtr3g035130, Medtr3g037710,
Medtr3g040660, Medtr3g040670, Medtr3g045700, Medtr3g047140, Medtr3g047715, Medtr3g048270, Medtr3g048535, Medtr3g048785, Medtr3g048860, Medtr3g048950, Medtr3g049915, Medtr3g049960, Medtr3g050140, Medtr3g050960, Medtr3g051950, Medtr3g053170, Medtr3g054060, Medtr3g055870, Medtr3g058220, Medtr3g058400, Medtr3g058410, Medtr3g058680, Medtr3g060900, Medtr3g061310, Medtr3g062320,
Medtr3g062970, Medtr3g063070, Medtr3g063120, Medtr3g064070, Medtr3g064620, Medtr3g064910, Medtr3g064940, Medtr3g065070, Medtr3g065080, Medtr3g065840, Medtr3g067445, Medtr3g067565, Medtr3g067585, Medtr3g067610, Medtr3g067855, Medtr3g068120, Medtr3g068140, Medtr3g069240, Medtr3g069400, Medtr3g069570, Medtr3g070290, Medtr3g071650, Medtr3g073040, Medtr3g073080, Medtr3g073460,
Medtr3g074920, Medtr3g076550, Medtr3g076570, Medtr3g076800, Medtr3g077440, Medtr3g077910, Medtr3g079180, Medtr3g079320, Medtr3g079450, Medtr3g080680, Medtr3g080960, Medtr3g081510, Medtr3g082460, Medtr3g082510, Medtr3g083560, Medtr3g084520, Medtr3g084910, Medtr3g085070, Medtr3g085670, Medtr3g085990, Medtr3g086160, Medtr3g087050, Medtr3g087730, Medtr3g087780, Medtr3g088460,
Medtr3g088655, Medtr3g088850, Medtr3g089035, Medtr3g090100, Medtr3g090960, Medtr3g091280, Medtr3g091865, Medtr3g092175, Medtr3g092490, Medtr3g092670, Medtr3g093270, Medtr3g093360, Medtr3g093540, Medtr3g094800, Medtr3g095070, Medtr3g095420, Medtr3g095440, Medtr3g095630, Medtr3g095690, Medtr3g095960, Medtr3g096790, Medtr3g096840, Medtr3g097370, Medtr3g098240, Medtr3g098250,
Medtr3g098260, Medtr3g098370, Medtr3g098380, Medtr3g098460, Medtr3g098500, Medtr3g098790, Medtr3g099670, Medtr3g099950, Medtr3g100180, Medtr3g101360, Medtr3g101470, Medtr3g102780, Medtr3g102950, Medtr3g103260, Medtr3g104020, Medtr3g104475, Medtr3g105730, Medtr3g106220, Medtr3g107310, Medtr3g107450, Medtr3g107890, Medtr3g107920, Medtr3g109010, Medtr3g109380, Medtr3g109520,
Medtr3g109610, Medtr3g109870, Medtr3g110690, Medtr3g111680, Medtr3g112410, Medtr3g116020, Medtr3g116260, Medtr3g117710, Medtr3g117970, Medtr3g118530, Medtr3g435740, Medtr3g435810, Medtr3g437450, Medtr3g437480, Medtr3g449240, Medtr3g449880, Medtr3g450720, Medtr3g451220, Medtr3g451510, Medtr3g451680, Medtr3g452020, Medtr3g452290, Medtr3g452960, Medtr3g452970, Medtr3g455790,
Medtr3g455820, Medtr3g455860, Medtr3g455900, Medtr3g460760, Medtr3g463250, Medtr3g463540, Medtr3g464770, Medtr3g465120, Medtr3g465600, Medtr3g466280, Medtr3g466340, Medtr3g466350, Medtr3g467000, Medtr3g467020, Medtr3g467470, Medtr4g005510, Medtr4g005730, Medtr4g005860, Medtr4g006020, Medtr4g006380, Medtr4g006520, Medtr4g007300, Medtr4g007490, Medtr4g007550, Medtr4g007580,
Medtr4g007690, Medtr4g007850, Medtr4g008840, Medtr4g009195, Medtr4g009285, Medtr4g009910, Medtr4g010760, Medtr4g010770, Medtr4g011130, Medtr4g012875, Medtr4g013060, Medtr4g013205, Medtr4g013245, Medtr4g014240, Medtr4g014310, Medtr4g014590, Medtr4g015840, Medtr4g019730, Medtr4g019760, Medtr4g021125, Medtr4g021320, Medtr4g021390, Medtr4g021560, Medtr4g021790, Medtr4g021855,
Medtr4g022890, Medtr4g024020, Medtr4g024265, Medtr4g024550, Medtr4g024680, Medtr4g025690, Medtr4g027370, Medtr4g028010, Medtr4g028330, Medtr4g028360, Medtr4g029500, Medtr4g029690, Medtr4g031800, Medtr4g031810, Medtr4g032400, Medtr4g032540, Medtr4g034810, Medtr4g035510, Medtr4g035950, Medtr4g036110, Medtr4g036260, Medtr4g043750, Medtr4g045810, Medtr4g046723, Medtr4g050140,
Medtr4g050830, Medtr4g051097, Medtr4g051290, Medtr4g052240, Medtr4g052300, Medtr4g052320, Medtr4g053120, Medtr4g053580, Medtr4g055630, Medtr4g056050, Medtr4g056320, Medtr4g057140, Medtr4g057745, Medtr4g058840, Medtr4g060000, Medtr4g061710, Medtr4g063180, Medtr4g063190, Medtr4g063480, Medtr4g063570, Medtr4g063600, Medtr4g063710, Medtr4g064570, Medtr4g064580, Medtr4g064803,
Medtr4g066010, Medtr4g067040, Medtr4g067150, Medtr4g068360, Medtr4g069300, Medtr4g069880, Medtr4g070550, Medtr4g070990, Medtr4g071420, Medtr4g072200, Medtr4g072230, Medtr4g072250, Medtr4g072270, Medtr4g072410, Medtr4g072850, Medtr4g072855, Medtr4g072880, Medtr4g073370, Medtr4g075480, Medtr4g075520, Medtr4g075580, Medtr4g076030, Medtr4g076880, Medtr4g077130, Medtr4g077230,
Medtr4g077630, Medtr4g077970, Medtr4g078130, Medtr4g078200, Medtr4g078565, Medtr4g079210, Medtr4g079585, Medtr4g080030, Medtr4g080350, Medtr4g081300, Medtr4g081600, Medtr4g083000, Medtr4g083060, Medtr4g083230, Medtr4g083490, Medtr4g083630, Medtr4g084000, Medtr4g084080, Medtr4g084100, Medtr4g084940, Medtr4g086165, Medtr4g086370, Medtr4g086400, Medtr4g087875, Medtr4g088390,
Medtr4g088575, Medtr4g091080, Medtr4g091240, Medtr4g091310, Medtr4g093580, Medtr4g093930, Medtr4g094212, Medtr4g094228, Medtr4g094268, Medtr4g094275, Medtr4g094415, Medtr4g094420, Medtr4g094488, Medtr4g094512, Medtr4g094622, Medtr4g094868, Medtr4g097480, Medtr4g097720, Medtr4g098035, Medtr4g099520, Medtr4g101140, Medtr4g101980, Medtr4g102260, Medtr4g103350, Medtr4g103810,
Medtr4g104350, Medtr4g105540, Medtr4g105630, Medtr4g106860, Medtr4g107290, Medtr4g107810, Medtr4g107875, Medtr4g108830, Medtr4g108850, Medtr4g108870, Medtr4g108960, Medtr4g109270, Medtr4g109360, Medtr4g109470, Medtr4g109830, Medtr4g109890, Medtr4g112025, Medtr4g112780, Medtr4g113120, Medtr4g114840, Medtr4g114960, Medtr4g115160, Medtr4g116320, Medtr4g116430, Medtr4g116830,
Medtr4g117180, Medtr4g117400, Medtr4g117450, Medtr4g118760, Medtr4g119070, Medtr4g119390, Medtr4g119960, Medtr4g120840, Medtr4g122030, Medtr4g122690, Medtr4g122740, Medtr4g123150, Medtr4g123547, Medtr4g123577, Medtr4g123583, Medtr4g123970, Medtr4g124130, Medtr4g124800, Medtr4g124900, Medtr4g125010, Medtr4g125180, Medtr4g125700, Medtr4g125800, Medtr4g126150, Medtr4g127380,
Medtr4g127420, Medtr4g127480, Medtr4g127490, Medtr4g127520, Medtr4g128820, Medtr4g129650, Medtr4g129850, Medtr4g130680, Medtr4g130710, Medtr4g130840, Medtr4g130880, Medtr4g131060, Medtr4g132220, Medtr4g132600, Medtr4g132890, Medtr4g133600, Medtr4g133830, Medtr4g133870, Medtr4g134250, Medtr4g134500, Medtr4g415270, Medtr4g461050, Medtr4g478130, Medtr4g478140, Medtr4g485570,
Medtr5g004830, Medtr5g005220, Medtr5g005350, Medtr5g005470, Medtr5g005670, Medtr5g005700, Medtr5g005770, Medtr5g006610, Medtr5g007340, Medtr5g007635, Medtr5g008330, Medtr5g008340, Medtr5g009330, Medtr5g010520, Medtr5g010740, Medtr5g011350, Medtr5g011410, Medtr5g011610, Medtr5g012525, Medtr5g012790, Medtr5g013910, Medtr5g014320, Medtr5g014640, Medtr5g014960, Medtr5g016250,
Medtr5g016470, Medtr5g017240, Medtr5g017430, Medtr5g017910, Medtr5g018400, Medtr5g018470, Medtr5g018550, Medtr5g018580, Medtr5g018680, Medtr5g019030, Medtr5g019300, Medtr5g019720, Medtr5g019970, Medtr5g020120, Medtr5g020350, Medtr5g021090, Medtr5g022020, Medtr5g022710, Medtr5g024090, Medtr5g024250, Medtr5g024420, Medtr5g024990, Medtr5g025900, Medtr5g026280, Medtr5g026420,
Medtr5g026810, Medtr5g030020, Medtr5g030690, Medtr5g032975, Medtr5g033330, Medtr5g033340, Medtr5g033350, Medtr5g033360, Medtr5g033700, Medtr5g034080, Medtr5g036650, Medtr5g037975, Medtr5g038240, Medtr5g038560, Medtr5g039050, Medtr5g039320, Medtr5g040180, Medtr5g042100, Medtr5g042440, Medtr5g043605, Medtr5g045170, Medtr5g045320, Medtr5g045335, Medtr5g053430, Medtr5g053930,
Medtr5g053935, Medtr5g055120, Medtr5g055130, Medtr5g059020, Medtr5g059070, Medtr5g059475, Medtr5g059563, Medtr5g059573, Medtr5g061650, Medtr5g064500, Medtr5g065580, Medtr5g066650, Medtr5g066770, Medtr5g066780, Medtr5g068170, Medtr5g068570, Medtr5g068820, Medtr5g069490, Medtr5g069990, Medtr5g070270, Medtr5g071960, Medtr5g073130, Medtr5g074710, Medtr5g075310, Medtr5g075520,
Medtr5g076350, Medtr5g076720, Medtr5g077035, Medtr5g077040, Medtr5g077090, Medtr5g078550, Medtr5g078620, Medtr5g080500, Medtr5g080680, Medtr5g080890, Medtr5g081450, Medtr5g081625, Medtr5g081720, Medtr5g081750, Medtr5g081960, Medtr5g083540, Medtr5g084700, Medtr5g085260, Medtr5g085500, Medtr5g085870, Medtr5g086300, Medtr5g086810, Medtr5g087550, Medtr5g088230, Medtr5g088450,
Medtr5g089560, Medtr5g090260, Medtr5g092410, Medtr5g092440, Medtr5g093120, Medtr5g093700, Medtr5g094210, Medtr5g094250, Medtr5g094400, Medtr5g094635, Medtr5g095190, Medtr5g095720, Medtr5g095940, Medtr5g096210, Medtr5g096340, Medtr5g096820, Medtr5g097190, Medtr5g098130, Medtr5g098160, Medtr5g098310, Medtr5g098315, Medtr5g098620, Medtr5g098680, Medtr5g099060, Medtr5g099180,
Medtr6g004100, Medtr6g004670, Medtr6g005550, Medtr6g007135, Medtr6g007907, Medtr6g008520, Medtr6g008600, Medtr6g008680, Medtr6g009430, Medtr6g009510, Medtr6g012450, Medtr6g013160, Medtr6g013395, Medtr6g013910, Medtr6g015177, Medtr6g015745, Medtr6g015795, Medtr6g015865, Medtr6g016260, Medtr6g016420, Medtr6g016730, Medtr6g016795, Medtr6g017130, Medtr6g018360, Medtr6g018400,
Medtr6g021805, Medtr6g022540, Medtr6g022610, Medtr6g024055, Medtr6g024180, Medtr6g025160, Medtr6g025320, Medtr6g027540, Medtr6g027920, Medtr6g028090, Medtr6g033355, Medtr6g033875, Medtr6g034400, Medtr6g034520, Medtr6g035265, Medtr6g038590, Medtr6g038940, Medtr6g039190, Medtr6g039250, Medtr6g041880, Medtr6g043090, Medtr6g044320, Medtr6g046430, Medtr6g046670, Medtr6g052660,
Medtr6g054925, Medtr6g059715, Medtr6g059740, Medtr6g065570, Medtr6g066410, Medtr6g068820, Medtr6g070950, Medtr6g071330, Medtr6g072250, Medtr6g073013, Medtr6g074660, Medtr6g075280, Medtr6g075400, Medtr6g075930, Medtr6g077905, Medtr6g079920, Medtr6g080170, Medtr6g081810, Medtr6g082470, Medtr6g082800, Medtr6g084320, Medtr6g084430, Medtr6g084750, Medtr6g086735, Medtr6g086740,
Medtr6g087100, Medtr6g087520, Medtr6g087670, Medtr6g087770, Medtr6g087960, Medtr6g088365, Medtr6g091750, Medtr6g092940, Medtr6g093060, Medtr6g445530, Medtr6g452420, Medtr6g453050, Medtr6g463490, Medtr6g464050, Medtr6g465730, Medtr6g472380, Medtr6g477750, Medtr6g478160, Medtr6g488030, Medtr6g488050, Medtr6g488090, Medtr7g005530, Medtr7g005960, Medtr7g005970, Medtr7g006370,
Medtr7g006760, Medtr7g007630, Medtr7g007740, Medtr7g008040, Medtr7g009410, Medtr7g009420, Medtr7g009430, Medtr7g009485, Medtr7g009700, Medtr7g010100, Medtr7g010545, Medtr7g010890, Medtr7g010900, Medtr7g011830, Medtr7g012210, Medtr7g013300, Medtr7g015390, Medtr7g015740, Medtr7g015860, Medtr7g017540, Medtr7g021010, Medtr7g021580, Medtr7g021620, Medtr7g021950, Medtr7g021960,
Medtr7g021990, Medtr7g022000, Medtr7g022590, Medtr7g022750, Medtr7g023060, Medtr7g024120, Medtr7g024940, Medtr7g025080, Medtr7g025650, Medtr7g026030, Medtr7g029510, Medtr7g032505, Medtr7g033255, Medtr7g033315, Medtr7g033415, Medtr7g033710, Medtr7g033775, Medtr7g034335, Medtr7g034625, Medtr7g035440, Medtr7g037360, Medtr7g039570, Medtr7g044840, Medtr7g044920, Medtr7g046055,
Medtr7g050295, Medtr7g050345, Medtr7g050870, Medtr7g051230, Medtr7g051400, Medtr7g053220, Medtr7g053310, Medtr7g056100, Medtr7g056463, Medtr7g056467, Medtr7g056663, Medtr7g057800, Medtr7g058700, Medtr7g059037, Medtr7g059070, Medtr7g059475, Medtr7g059510, Medtr7g059515, Medtr7g059810, Medtr7g060020, Medtr7g060060, Medtr7g060160, Medtr7g060260, Medtr7g060330, Medtr7g060370,
Medtr7g060720, Medtr7g060840, Medtr7g061660, Medtr7g061740, Medtr7g061930, Medtr7g062070, Medtr7g062250, Medtr7g063400, Medtr7g065270, Medtr7g065710, Medtr7g066450, Medtr7g066760, Medtr7g067440, Medtr7g068160, Medtr7g068570, Medtr7g068680, Medtr7g068890, Medtr7g069430, Medtr7g070240, Medtr7g071120, Medtr7g071720, Medtr7g071780, Medtr7g072000, Medtr7g072615, Medtr7g072810,
Medtr7g073640, Medtr7g074720, Medtr7g074930, Medtr7g076420, Medtr7g078005, Medtr7g078150, Medtr7g078270, Medtr7g078300, Medtr7g078460, Medtr7g078640, Medtr7g079300, Medtr7g079370, Medtr7g079730, Medtr7g080165, Medtr7g080170, Medtr7g080260, Medtr7g081700, Medtr7g082090, Medtr7g082310, Medtr7g083010, Medtr7g084140, Medtr7g084350, Medtr7g084600, Medtr7g084680, Medtr7g085080,
Medtr7g085260, Medtr7g085350, Medtr7g087140, Medtr7g087420, Medtr7g088220, Medtr7g088350, Medtr7g088535, Medtr7g089080, Medtr7g089260, Medtr7g089617, Medtr7g089910, Medtr7g090050, Medtr7g090100, Medtr7g090370, Medtr7g090530, Medtr7g090550, Medtr7g090720, Medtr7g090980, Medtr7g091190, Medtr7g091830, Medtr7g092660, Medtr7g092810, Medtr7g093340, Medtr7g093970, Medtr7g094750,
Medtr7g095060, Medtr7g095150, Medtr7g095960, Medtr7g098130, Medtr7g098290, Medtr7g098675, Medtr7g099060, Medtr7g099200, Medtr7g099380, Medtr7g099960, Medtr7g100120, Medtr7g101270, Medtr7g101920, Medtr7g102450, Medtr7g103070, Medtr7g103140, Medtr7g103360, Medtr7g103630, Medtr7g103910, Medtr7g104200, Medtr7g104220, Medtr7g105250, Medtr7g105320, Medtr7g105920, Medtr7g106430,
Medtr7g106600, Medtr7g106800, Medtr7g106820, Medtr7g107160, Medtr7g107560, Medtr7g108680, Medtr7g108845, Medtr7g108855, Medtr7g109530, Medtr7g109570, Medtr7g110170, Medtr7g110300, Medtr7g110720, Medtr7g111180, Medtr7g111570, Medtr7g112040, Medtr7g112060, Medtr7g112330, Medtr7g112963, Medtr7g113005, Medtr7g113560, Medtr7g114070, Medtr7g114430, Medtr7g114510, Medtr7g114730,
Medtr7g115240, Medtr7g115610, Medtr7g116280, Medtr7g116300, Medtr7g116850, Medtr7g117060, Medtr7g117320, Medtr7g118050, Medtr7g118300, Medtr7g445580, Medtr7g446270, Medtr7g451210, Medtr7g491180, Medtr8g005155, Medtr8g005430, Medtr8g005550, Medtr8g005720, Medtr8g006580, Medtr8g006605, Medtr8g006765, Medtr8g009300, Medtr8g009440, Medtr8g009450, Medtr8g009470, Medtr8g009660,
Medtr8g010320, Medtr8g011270, Medtr8g011725, Medtr8g012160, Medtr8g012170, Medtr8g012725, Medtr8g012930, Medtr8g012940, Medtr8g013810, Medtr8g014030, Medtr8g014520, Medtr8g014640, Medtr8g014950, Medtr8g015230, Medtr8g015680, Medtr8g015750, Medtr8g016680, Medtr8g017020, Medtr8g017450, Medtr8g018450, Medtr8g019440, Medtr8g020230, Medtr8g021233, Medtr8g022470, Medtr8g023150,
Medtr8g024310, Medtr8g024590, Medtr8g024620, Medtr8g027025, Medtr8g027430, Medtr8g027770, Medtr8g027835, Medtr8g027890, Medtr8g028375, Medtr8g028380, Medtr8g028395, Medtr8g030560, Medtr8g030930, Medtr8g031080, Medtr8g032325, Medtr8g032640, Medtr8g032650, Medtr8g036035, Medtr8g037710, Medtr8g038570, Medtr8g039885, Medtr8g040070, Medtr8g040220, Medtr8g041280, Medtr8g041555,
Medtr8g042780, Medtr8g043660, Medtr8g045330, Medtr8g045340, Medtr8g046035, Medtr8g046290, Medtr8g046300, Medtr8g051580, Medtr8g051610, Medtr8g058070, Medtr8g058310, Medtr8g058553, Medtr8g059615, Medtr8g061040, Medtr8g062702, Medtr8g062760, Medtr8g062980, Medtr8g063820, Medtr8g066955, Medtr8g067080, Medtr8g067900, Medtr8g068900, Medtr8g069505, Medtr8g069850, Medtr8g070050,
Medtr8g070640, Medtr8g070870, Medtr8g070970, Medtr8g071020, Medtr8g071230, Medtr8g071330, Medtr8g072150, Medtr8g072340, Medtr8g072350, Medtr8g073900, Medtr8g074350, Medtr8g074550, Medtr8g074810, Medtr8g074880, Medtr8g074890, Medtr8g075140, Medtr8g075350, Medtr8g075370, Medtr8g077360, Medtr8g077380, Medtr8g077390, Medtr8g077510, Medtr8g078080, Medtr8g078460, Medtr8g078760,
Medtr8g079080, Medtr8g079290, Medtr8g079492, Medtr8g079950, Medtr8g080980, Medtr8g083140, Medtr8g086260, Medtr8g087750, Medtr8g087890, Medtr8g088080, Medtr8g088150, Medtr8g088160, Medtr8g088170, Medtr8g088460, Medtr8g088670, Medtr8g088800, Medtr8g089700, Medtr8g089810, Medtr8g091470, Medtr8g091730, Medtr8g093440, Medtr8g093840, Medtr8g095320, Medtr8g095360, Medtr8g095520,
Medtr8g096310, Medtr8g097410, Medtr8g098280, Medtr8g098485, Medtr8g098675, Medtr8g098955, Medtr8g099215, Medtr8g099390, Medtr8g099865, Medtr8g100005, Medtr8g100040, Medtr8g101300, Medtr8g101320, Medtr8g101530, Medtr8g101680, Medtr8g102000, Medtr8g102400, Medtr8g102480, Medtr8g103490, Medtr8g103540, Medtr8g103765, Medtr8g103940, Medtr8g104120, Medtr8g104340, Medtr8g104420,
Medtr8g104430, Medtr8g104890, Medtr8g105010, Medtr8g105110, Medtr8g105260, Medtr8g107510, Medtr8g432550, Medtr8g446750, Medtr8g446950, Medtr8g461050, Medtr8g461300, Medtr8g461570, Medtr8g463760, Medtr8g464870, Medtr8g465910, Medtr8g467560, Medtr8g468060, Medtr8g469560, Medtr8g469790, Medtr8g469800, Medtr8g470540, Medtr8g471050, Medtr8g471110
